O-Antigen nucleotide sugar biosynthesis - Pseudomonas palleroniana
KEGG pathway ppae00541
Organism: Pseudomonas palleroniana (Prokaryotes > Bacteria > other Gammaproteobacteria > Pseudomonas)
Derived from the reference map by orthology, which does not show that the pathway is active here.
Class: Metabolism > Glycan biosynthesis and metabolism

[CMP-KDO biosynthesis, ribulose-5P => CMP-KDO (module M00063, complete in this genome)]
(1) D-Ribulose 5-phosphate <=> D-Arabinose 5-phosphate. D-Arabinose 5-phosphate <=> D-Ribulose 5-phosphate (R01530, EC 5.3.1.13). Catalysed by arabinose-5-phosphate isomerase: LDL65_15750.
(2) D-Arabinose 5-phosphate => 3-Deoxy-D-manno-octulosonate 8-phosphate. 3-Deoxy-D-manno-octulosonate 8-phosphate + Orthophosphate <=> Phosphoenolpyruvate + D-Arabinose 5-phosphate + H2O (R03254, EC 2.5.1.55). Catalysed by 2-dehydro-3-deoxyphosphooctonate aldolase (KDO 8-P synthase): kdsA (LDL65_17565).
(3) 3-Deoxy-D-manno-octulosonate 8-phosphate => 3-Deoxy-D-manno-octulosonate. 3-Deoxy-D-manno-octulosonate 8-phosphate + H2O <=> 3-Deoxy-D-manno-octulosonate + Orthophosphate (R03350, EC 3.1.3.45). Catalysed by 3-deoxy-D-manno-octulosonate 8-phosphate phosphatase (KDO 8-P phosphatase): LDL65_15745.
(4) 3-Deoxy-D-manno-octulosonate => CMP-3-deoxy-D-manno-octulosonate. CTP + 3-Deoxy-D-manno-octulosonate <=> Diphosphate + CMP-3-deoxy-D-manno-octulosonate (R03351, EC 2.7.7.38). Catalysed by 3-deoxy-manno-octulosonate cytidylyltransferase (CMP-KDO synthetase): kdsB (LDL65_28065).

[dTDP-L-Rha biosynthesis, Glc-1P => dTDP-L-Rha (module M00793, complete in this genome)]
(1) D-Glucose 1-phosphate => dTDP-glucose. dTTP + D-Glucose 1-phosphate <=> Diphosphate + dTDP-glucose (R02328, EC 2.7.7.24). Catalysed by glucose-1-phosphate thymidylyltransferase: rfbA (LDL65_12670).
(2) dTDP-glucose => dTDP-4-oxo-6-deoxy-D-glucose. dTDP-glucose <=> dTDP-4-oxo-6-deoxy-D-glucose + H2O (R06513, EC 4.2.1.46). Catalysed by dTDP-glucose 4,6-dehydratase: rfbB (LDL65_12675).
(3) dTDP-4-oxo-6-deoxy-D-glucose <=> dTDP-4-dehydro-beta-L-rhamnose (R06514, EC 5.1.3.13). Catalysed by dTDP-4-dehydrorhamnose 3,5-epimerase: rfbC (LDL65_12665).
(4) dTDP-4-dehydro-beta-L-rhamnose => dTDP-L-rhamnose. dTDP-L-rhamnose + NADP+ <=> dTDP-4-dehydro-beta-L-rhamnose + NADPH + H+ (R02777, EC 1.1.1.133). Catalysed by dTDP-4-dehydrorhamnose reductase: LDL65_07865, rfbD (LDL65_12660), LDL65_19525.

[UDP-QuiNAc biosynthesis, UDP-GlcNAc => UDP-QuiNAc (module M01009, complete in this genome)]
(1) UDP-N-acetyl-alpha-D-glucosamine => UDP-2-acetamido-4-dehydro-2,6-dideoxyglucose. UDP-N-acetyl-alpha-D-glucosamine <=> UDP-2-acetamido-4-dehydro-2,6-dideoxyglucose + H2O (R10266, EC 4.2.1.135). Catalysed by UDP-N-acetylglucosamine 4,6-dehydratase: LDL65_19550.
(2) UDP-2-acetamido-4-dehydro-2,6-dideoxyglucose => UDP-2-acetamido-2,6-dideoxy-alpha-D-glucose. UDP-2-acetamido-4-dehydro-2,6-dideoxyglucose + NADPH + H+ <=> UDP-2-acetamido-2,6-dideoxy-alpha-D-glucose + NADP+ (R12556, EC 1.1.1.426). Catalysed by UDP-N-acetyl-alpha-D-quinovosamine dehydrogenase: LDL65_19540. Alternatively: UDP-2-acetamido-4-dehydro-2,6-dideoxyglucose + NADH + H+ <=> UDP-2-acetamido-2,6-dideoxy-alpha-D-glucose + NAD+ (R12760, EC 1.1.1.426). Catalysed by UDP-N-acetyl-alpha-D-quinovosamine dehydrogenase: LDL65_19540.

[Und-P-alpha-L-Ara4N biosynthesis, UDP-Glc => UDP-L-Ara4FN => Und-P-alpha-L-Ara4N (module M00761, partly present)]
(1) UDP-glucose => UDP-glucuronate. UDP-glucose + H2O + 2 NAD+ <=> UDP-glucuronate + 2 NADH + 2 H+ (R00286, EC 1.1.1.22). Catalysed by UDPglucose 6-dehydrogenase: LDL65_25720.
(2) UDP-glucuronate => UDP-L-Ara4O. UDP-glucuronate + NAD+ <=> UDP-L-Ara4O + CO2 + NADH + H+ (R07658, EC 1.1.1.305). Catalysed by UDP-4-amino-4-deoxy-L-arabinose formyltransferase / UDP-glucuronic acid dehydrogenase (UDP-4-keto-hexauronic acid decarboxylating): arnA (LDL65_25695).
(3) UDP-L-Ara4O => UDP-L-Ara4N. Reaction R07659. No gene is listed for this step.
(4) UDP-L-Ara4N => UDP-L-Ara4FN. 10-Formyltetrahydrofolate + UDP-L-Ara4N <=> Tetrahydrofolate + UDP-L-Ara4FN (R07660, EC 2.1.2.13). Catalysed by UDP-4-amino-4-deoxy-L-arabinose formyltransferase / UDP-glucuronic acid dehydrogenase (UDP-4-keto-hexauronic acid decarboxylating): arnA.
(5) UDP-L-Ara4FN => Undecaprenyl phosphate alpha-L-Ara4FN. UDP-L-Ara4FN + di-trans,poly-cis-Undecaprenyl phosphate <=> Undecaprenyl phosphate alpha-L-Ara4FN + UDP (R07661, EC 2.4.2.53). Catalysed by undecaprenyl-phosphate 4-deoxy-4-formamido-L-arabinose transferase: arnC (LDL65_25690).
(6) Undecaprenyl phosphate alpha-L-Ara4FN => Undecaprenyl phosphate alpha-L-Ara4N. Undecaprenyl phosphate alpha-L-Ara4FN + H2O <=> Undecaprenyl phosphate alpha-L-Ara4N + Formate (R07662, EC 3.5.1.-). Catalysed by undecaprenyl phosphate-alpha-L-ara4FN deformylase: LDL65_25700.

[ADP-LDmanHep biosynthesis, sedoheptulose-7P => ADP-LDmanHep (module M00064, partly present)]
(1) Sedoheptulose 7-phosphate <=> D-glycero-beta-D-manno-Heptose 7-phosphate (R05645, EC 5.3.1.28). Catalysed by D-sedoheptulose 7-phosphate isomerase: LDL65_15960.
(2) D-glycero-beta-D-manno-Heptose 7-phosphate => D-glycero-beta-D-manno-Heptose 1,7-bisphosphate. ATP + D-glycero-beta-D-manno-Heptose 7-phosphate <=> ADP + D-glycero-beta-D-manno-Heptose 1,7-bisphosphate (R05646, EC 2.7.1.167). Catalysed by D-beta-D-heptose 7-phosphate kinase / D-beta-D-heptose 1-phosphate adenosyltransferase: hldE (LDL65_13670).
(3) D-glycero-beta-D-manno-Heptose 1,7-bisphosphate => D-glycero-beta-D-manno-Heptose 1-phosphate. D-glycero-beta-D-manno-Heptose 1,7-bisphosphate + H2O <=> D-glycero-beta-D-manno-Heptose 1-phosphate + Orthophosphate (R05647, EC 3.1.3.82). Catalysed by D-glycero-D-manno-heptose 1,7-bisphosphate phosphatase: gmhB (LDL65_11190).
(4) D-glycero-beta-D-manno-Heptose 1-phosphate => ADP-D-glycero-beta-D-manno-heptose. ATP + D-glycero-beta-D-manno-Heptose 1-phosphate <=> Diphosphate + ADP-D-glycero-beta-D-manno-heptose (R05644, EC 2.7.7.70). Catalysed by D-beta-D-heptose 7-phosphate kinase / D-beta-D-heptose 1-phosphate adenosyltransferase: hldE.
(5) ADP-D-glycero-beta-D-manno-heptose => ADP-L-glycero-beta-D-manno-heptose. Reaction R05176. No gene is listed for this step.

[UDP-L-FucNAc biosynthesis, UDP-GlcNAc => UDP-L-FucNAc (module M00923, partly present)]
(1) UDP-N-acetyl-alpha-D-glucosamine => UDP-2-acetamido-2,6-dideoxy-beta-L-arabino-hexos-4-ulose. UDP-N-acetyl-alpha-D-glucosamine <=> UDP-2-acetamido-2,6-dideoxy-beta-L-arabino-hexos-4-ulose + H2O (R09697, EC 4.2.1.115). Catalysed by UDP-N-acetylglucosamine 4,6-dehydratase: LDL65_19530.
(2) UDP-2-acetamido-2,6-dideoxy-beta-L-arabino-hexos-4-ulose => UDP-2-acetamido-2,6-dideoxy-beta-L-lyxo-4-hexulose. Reaction R12553. No gene is listed for this step.
(3) UDP-2-acetamido-2,6-dideoxy-beta-L-lyxo-4-hexulose => UDP-2-acetamido-2,6-dideoxy-beta-L-talose. Reaction R12552. No gene is listed for this step.
(4) UDP-2-acetamido-2,6-dideoxy-beta-L-talose <=> UDP-N-acetyl-beta-L-fucosamine (R10676, EC 5.1.3.28). Catalysed by UDP-N-acetyl-L-fucosamine synthase: wecB (LDL65_19535).

[GDP-DDmanHep biosynthesis, sedoheptulose-7P => GDP-DDmanHep (module M01028, partly present)]
(1) Sedoheptulose 7-phosphate <=> D-glycero-alpha-D-manno-Heptose 7-phosphate (R09769, EC 5.3.1.28). Catalysed by D-sedoheptulose 7-phosphate isomerase: LDL65_15960.
(2) D-glycero-alpha-D-manno-Heptose 7-phosphate => D-glycero-alpha-D-manno-Heptose 1,7-bisphosphate. Reaction R09770. No gene is listed for this step.
(3) D-glycero-alpha-D-manno-Heptose 1,7-bisphosphate => D-glycero-alpha-D-manno-Heptose 1-phosphate. D-glycero-alpha-D-manno-Heptose 1,7-bisphosphate + H2O <=> D-glycero-alpha-D-manno-Heptose 1-phosphate + Orthophosphate (R09771, EC 3.1.3.83). Catalysed by D-glycero-D-manno-heptose 1,7-bisphosphate phosphatase: gmhB.
(4) D-glycero-alpha-D-manno-Heptose 1-phosphate => GDP-D-glycero-alpha-D-manno-heptose. Reaction R09772. No gene is listed for this step.

[Further reactions]
CDP-4-dehydro-6-deoxy-D-glucose => CDP-4-dehydro-3,6-dideoxy-D-glucose. CDP-4-dehydro-3,6-dideoxy-D-glucose + NAD+ + H2O <=> CDP-4-dehydro-6-deoxy-D-glucose + NADH + H+ (R03391, EC 1.17.1.1). Catalysed by CDP-4-dehydro-6-deoxyglucose reductase, E3: LDL65_09960.
CDP-4-dehydro-6-deoxy-D-glucose => CDP-4-dehydro-3,6-dideoxy-D-glucose. CDP-4-dehydro-3,6-dideoxy-D-glucose + NADP+ + H2O <=> CDP-4-dehydro-6-deoxy-D-glucose + NADPH + H+ (R03392, EC 1.17.1.1). Catalysed by CDP-4-dehydro-6-deoxyglucose reductase, E3: LDL65_09960.
dTDP-4-oxo-6-deoxy-D-glucose => dTDP-4-amino-4,6-dideoxy-D-galactose. dTDP-4-amino-4,6-dideoxy-D-galactose + 2-Oxoglutarate <=> dTDP-4-oxo-6-deoxy-D-glucose + L-Glutamate (R04438, EC 2.6.1.59). Catalysed by dTDP-4-amino-4,6-dideoxygalactose transaminase: rffA (LDL65_19500).
dTDP-4-amino-4,6-dideoxy-D-glucose => dTDP-4-acetamido-4,6-dideoxy-D-glucose. Acetyl-CoA + dTDP-4-amino-4,6-dideoxy-D-glucose <=> CoA + dTDP-4-acetamido-4,6-dideoxy-D-glucose (R10174, EC 2.3.1.209). Catalysed by dTDP-4-amino-4,6-dideoxy-D-glucose acyltransferase: LDL65_19495.
D-Mannose 1-phosphate <=> GDP-mannose. GTP + D-Mannose 1-phosphate <=> Diphosphate + GDP-mannose (R00885, EC 2.7.7.13). Catalysed by mannose-1-phosphate guanylyltransferase / mannose-6-phosphate isomerase: LDL65_16195, LDL65_20835.
D-Glucose 1-phosphate <=> UDP-glucose. UTP + D-Glucose 1-phosphate <=> Diphosphate + UDP-glucose (R00289, EC 2.7.7.9). Catalysed by UTP--glucose-1-phosphate uridylyltransferase: galU (LDL65_25960).
N-Acetyl-alpha-D-glucosamine 1-phosphate => UDP-N-acetyl-alpha-D-glucosamine. UTP + N-Acetyl-alpha-D-glucosamine 1-phosphate <=> Diphosphate + UDP-N-acetyl-alpha-D-glucosamine (R00416, EC 2.7.7.23). Catalysed by bifunctional UDP-N-acetylglucosamine pyrophosphorylase / glucosamine-1-phosphate N-acetyltransferase: glmU (LDL65_11040).

[Modules complete in this genome]
CMP-KDO biosynthesis, ribulose-5P => CMP-KDO (M00063)
dTDP-L-Rha biosynthesis, Glc-1P => dTDP-L-Rha (M00793)
UDP-QuiNAc biosynthesis, UDP-GlcNAc => UDP-QuiNAc (M01009)
